Organism: Gossypium australe. Proteins placed by automatic annotation (unreviewed entries).

Sub-pathway: (S)-malate from isocitrate
Step 1 of 2: isocitrate lyase (EC 4.1.3.1). Genes: acuD (EPI10_005691, A0A5B6WNT1), acuD (EPI10_031683, A0A5B6X4F6)
  D-threo-isocitrate = glyoxylate + succinate [RHEA:13245]
Step 2 of 2: malate synthase (EC 2.3.3.9). Genes: mls (EPI10_014107, A0A5B6UZ59)
  glyoxylate + acetyl-CoA + H2O = (S)-malate + CoA + H(+) [RHEA:18181]

Pathway: glyoxylate cycle (carbohydrate metabolism) in Gossypium australe.
